MapMan bin: Photosynthesis > photorespiration > aminotransferase activities
Species: Aquilegia oxysepala
Database: MapMan bin assignment (PLAZA 5.0)
Identifier: 1.3.3
Parent bin: Photosynthesis > photorespiration
Child terms with annotated genes: Photosynthesis > photorespiration > aminotransferase activities > glutamate-glyoxylate transaminase (1); Photosynthesis > photorespiration > aminotransferase activities > serine-glyoxylate transaminase (1)

Photosynthesis > photorespiration > aminotransferase activities > glutamate-glyoxylate transaminase (1):
Aqoxy5G03796

Photosynthesis > photorespiration > aminotransferase activities > serine-glyoxylate transaminase (1):
Aqoxy2G00323
